Plant-pathogen interaction - Lolium rigidum (rigid ryegrass)
KEGG pathway lrd04626
Organism: Lolium rigidum (rigid ryegrass) (Eukaryotes > Plants > Monocots > Grass family)
Derived from the reference map by orthology, which does not show that the pathway is active here.
Class: Organismal Systems > Environmental adaptation

Plants lack animal-like adaptive immunity mechanisms, and therefore have evolved a specific system with multiple layers against invading pathogens. The primary response includes the perception of pathogens by cell-surface pattern-recognition receptors (PRRs) and is referred to as PAMP-triggered immunity (PTI). Activation of FLS2 and EFR triggers MAPK signaling pathway that activates defense genes for antimictobial compounds. The increase in the cytosolic Ca2+ concentration is also a regulator for production of reactive oxygen species and localized programmed cell death/hypersensitive response. The secondary response is called effector-triggered immunity (ETI). Pathogens can acquire the ability to suppress PTI by directly injecting effector proteins into the plant cell through secretion systems. In addition, pathogens can manipulate plant hormone signaling pathways to evade host immune responses using coronatine toxin. Some plants possess specific intracellular surveillance proteins (R proteins) to monitor the presence of pathogen virulence proteins. This ETI occurs with localized programmed cell death to arrest pathogen growth, resulting in cultivar-specific disease resistance.

Interactions and regulation (reference wiring, genes placed by orthology)
- 124671345 [FLS2]/124674574 [FLS2] binds 124671710 [CNGC] group (124671710 [CNGC], 124689077 [CNGC], 124692202 [CNGC], 124692208 [CNGC]).
- Calcium cation activates 124652533 [CALM] group (124652533 [CALM], 124652698 [CALM], 124660644 [CALM], 124661024 [CALM], 124663638 [CALM], 124665128 [CALM], 124669385 [CALM], 124682234 [CALM], 124703144 [CALM], 124703237 [CALM], 124704287 [CALM], 124704335 [CALM], 124707713 [CALM], 124707714 [CALM], 124707716 [CALM], 124646409 [CML], 124650464 [CML], 124650616 [CML], 124654556 [CML], 124654558 [CML], 124655300 [CML], 124655332 [CML], 124658015 [CML], 124659069 [CML], 124659079 [CML], 124659279 [CML], 124659527 [CML], 124660311 [CML], 124663051 [CML], 124663168 [CML], 124663192 [CML], 124664311 [CML], 124666112 [CML], 124674079 [CML], 124677503 [CML], 124680408 [CML], 124686763 [CML], 124695931 [CML], 124698276 [CML], 124703216 [CML], 124704387 [CML], 124708772 [CML]), 124647128 [CPK] group (124647128 [CPK], 124647516 [CPK], 124648995 [CPK], 124660132 [CPK], 124660908 [CPK], 124661286 [CPK], 124670601 [CPK], 124675952 [CPK], 124676968 [CPK], 124691011 [CPK], 124691393 [CPK], 124701289 [CPK], 124703590 [CPK], 124704652 [CPK]) and 124652549 [RBOH] group (124652549 [RBOH], 124652577 [RBOH], 124655079 [RBOH], 124659926 [RBOH], 124660290 [RBOH], 124660492 [RBOH], 124677266 [RBOH], 124681944 [RBOH], 124702849 [RBOH], 124706851 [RBOH]).
- Calcium cation indirectly activates 124687346 [MPK4] and 124702276 [MPK3] group (124702276 [MPK3], 124683166 [MPK6], 124685069 [MPK6], 124685076 [MPK6]).
- 124647128 [CPK] group activates 124652549 [RBOH] group by phosphorylation.
- 124652533 [CALM] group activates 124686210 [NOA1]/124691516 [NOA1].
- 124687346 [MPK4] indirectly activates 124649888 [WRKY33] group (124649888 [WRKY33], 124649912 [WRKY33], 124665739 [WRKY33], 124667264 [WRKY33], 124707671 [WRKY33]).
- 124702276 [MPK3] group indirectly activates 124648174 [WRKY22] group (124648174 [WRKY22], 124648175 [WRKY22], 124656402 [WRKY22], 124660122 [WRKY22], 124667044 [WRKY22], 124678699 [WRKY22], 124687031 [WRKY22], 124706683 [WRKY22]).
- 124671345 [FLS2]/124674574 [FLS2] activates 124697190 [MEKK1] group (124697190 [MEKK1], 124701936 [MEKK1], 124701994 [MEKK1], 124704017 [MEKK1]).
- 124697190 [MEKK1] group indirectly activates 124687346 [MPK4].
- 124697190 [MEKK1] group activates 124701443 [MAP2K1] and 124670790 [MKK4_5]/124688636 [MKK4_5]/124693320 [MKK4_5] by phosphorylation.
- 124670790 [MKK4_5]/124688636 [MKK4_5]/124693320 [MKK4_5] activates 124702276 [MPK3] group by phosphorylation.
- 124701443 [MAP2K1] activates 124687346 [MPK4] by phosphorylation.
- 124701443 [MAP2K1] indirectly activates 124702276 [MPK3] group.
- 124678205 [RIN4]/124680534 [RIN4] binds 124651179 [RPM1] group (124651179 [RPM1], 124665233 [RPM1], 124681172 [RPM1], 124701750 [RPM1]).
- 124651179 [RPM1] group indirectly activates the complex of 124653180 [HSP90B] group (124653180 [HSP90B], 124651328 [HSP90A], 124653403 [HSP90A], 124655440 [HSP90A], 124674152 [HSP90A], 124677403 [HSP90A], 124686372 [HSP90A], 124691634 [HSP90A], 124694710 [HSP90A], 124703387 [HSP90A]) + 124690086 [RAR1].

Genes
- 124673985: glycerol kinase [K00864; EC 2.7.1.30]
- 124655094: cysteine proteinase 1-like [K01373; EC 3.4.22.41]
- 124679419: probable cysteine protease RD19D [K01373; EC 3.4.22.41]
- 124652533: neo-calmodulin-like [K02183]
- 124652698: neo-calmodulin-like [K02183]
- 124660644: calmodulin-3-like [K02183]
- 124661024: calmodulin-3 [K02183]
- 124663638: calmodulin-3-like [K02183]
- 124665128: calmodulin-3 [K02183]
- 124669385: calmodulin-1 [K02183]
- 124682234: calmodulin-1 [K02183]
- 124703144: calmodulin-1 [K02183]
- 124703237: neo-calmodulin-like [K02183]
- 124704287: calmodulin-like protein 4 [K02183]
- 124704335: calmodulin-like protein 4 [K02183]
- 124707713: probable calcium-binding protein CML9 [K02183]
- 124707714: calmodulin-2 [K02183]
- 124707716: calmodulin-2 [K02183]
- 124680939: elongation factor Tu, mitochondrial [K02358]
- 124692717: elongation factor Tu, chloroplastic-like [K02358]
- 124692728: elongation factor Tu, chloroplastic-like [K02358]
- 124651328: uncharacterized protein LOC124651328 isoform X1 [K04079]
- 124653403: heat shock protein 81-3 [K04079]
- 124655440: heat shock protein 81-3 [K04079]
- 124674152: heat shock protein 90-1-like [K04079]
- 124677403: heat shock protein 90-1 [K04079]
- 124686372: heat shock protein 90-1-like [K04079]
- 124691634: heat shock protein 81-1-like [K04079]
- 124694710: heat shock protein 81-1-like [K04079]
- 124703387: heat shock protein 81-1-like [K04079]
- 124701443: mitogen-activated protein kinase kinase 1 isoform X1 [K04368; EC 2.7.12.2]
- 124671710: probable cyclic nucleotide-gated ion channel 20, chloroplastic [K05391]
- 124689077: cyclic nucleotide-gated ion channel 4-like [K05391]
- 124692202: cyclic nucleotide-gated ion channel 1-like [K05391]
- 124692208: cyclic nucleotide-gated ion channel 1-like [K05391]
- 124653180: heat shock protein 90-5, chloroplastic-like [K09487]
- 124647128: calcium-dependent protein kinase 12-like [K13412; EC 2.7.11.1]
- 124647516: calcium-dependent protein kinase 21-like [K13412; EC 2.7.11.1]
- 124648995: calcium-dependent protein kinase 29-like [K13412; EC 2.7.11.1]
- 124660132: calcium-dependent protein kinase 2-like [K13412; EC 2.7.11.1]
- 124660908: calcium-dependent protein kinase 3-like [K13412; EC 2.7.11.1]
- 124661286: CDPK-related kinase 5-like [K13412; EC 2.7.11.1]
- 124670601: calcium/calmodulin-dependent serine/threonine-protein kinase 1 [K13412; EC 2.7.11.1]
- 124675952: calcium-dependent protein kinase 17 [K13412; EC 2.7.11.1]
- 124676968: calcium-dependent protein kinase 13 [K13412; EC 2.7.11.1]
- 124691011: calcium-dependent protein kinase 6-like [K13412; EC 2.7.11.1]
- 124691393: calcium-dependent protein kinase 4-like [K13412; EC 2.7.11.1]
- 124701289: calcium-dependent protein kinase 7-like [K13412; EC 2.7.11.1]
- 124703590: calcium-dependent protein kinase 24 [K13412; EC 2.7.11.1]
- 124704652: calcium-dependent protein kinase 8-like [K13412; EC 2.7.11.1]
- 124670790: mitogen-activated protein kinase kinase 4/5 [K13413; EC 2.7.12.2]
- 124688636: mitogen-activated protein kinase kinase 4/5 [K13413; EC 2.7.12.2]
- 124693320: mitogen-activated protein kinase kinase 4/5 [K13413; EC 2.7.12.2]
- 124697190: mitogen-activated protein kinase kinase kinase 1 [K13414; EC 2.7.11.25]
- 124701936: mitogen-activated protein kinase kinase kinase 1 [K13414; EC 2.7.11.25]
- 124701994: mitogen-activated protein kinase kinase kinase 1 [K13414; EC 2.7.11.25]
- 124704017: mitogen-activated protein kinase kinase kinase 1 [K13414; EC 2.7.11.25]
- 124671345: LRR receptor-like serine/threonine-protein kinase FLS2 [K13420; EC 2.7.11.1]
- 124674574: LRR receptor-like serine/threonine-protein kinase FLS2 [K13420; EC 2.7.11.1]
- 124649888: WRKY transcription factor WRKY24-like isoform X1 [K13424]
- 124649912: probable WRKY transcription factor 26 [K13424]
- 124665739: WRKY transcription factor WRKY24-like [K13424]
- 124667264: WRKY transcription factor WRKY24-like [K13424]
- 124707671: WRKY transcription factor WRKY24-like [K13424]
- 124648174: WRKY transcription factor 22-like [K13425]
- 124648175: WRKY transcription factor 22-like [K13425]
- 124656402: WRKY transcription factor 22-like [K13425]
- 124660122: probable WRKY transcription factor 27 [K13425]
- 124667044: probable WRKY transcription factor 27 [K13425]
- 124678699: WRKY transcription factor 22-like [K13425]
- 124687031: WRKY transcription factor 22-like [K13425]
- 124706683: WRKY transcription factor 22-like [K13425]
- 124686210: putative nitric oxide synthase [K13427]
- 124691516: putative nitric oxide synthase [K13427]
- 124707813: chitin elicitor receptor kinase 1 [K13429]
- 124663119: pathogenesis-related genes transcriptional activator PTI5-like [K13433]
- 124682041: PTI1-like tyrosine-protein kinase 1 [K13436; EC 2.7.11.1]
- 124701912: PTI1-like tyrosine-protein kinase 3 [K13436; EC 2.7.11.1]
- 124652549: respiratory burst oxidase [K13447; EC 1.6.3.-, 1.11.1.-]
- 124652577: respiratory burst oxidase [K13447; EC 1.6.3.-, 1.11.1.-]
- 124655079: respiratory burst oxidase [K13447; EC 1.6.3.-, 1.11.1.-]
- 124659926: respiratory burst oxidase [K13447; EC 1.6.3.-, 1.11.1.-]
- 124660290: respiratory burst oxidase [K13447; EC 1.6.3.-, 1.11.1.-]
- 124660492: respiratory burst oxidase [K13447; EC 1.6.3.-, 1.11.1.-]
- 124677266: respiratory burst oxidase [K13447; EC 1.6.3.-, 1.11.1.-]
- 124681944: respiratory burst oxidase [K13447; EC 1.6.3.-, 1.11.1.-]
- 124702849: respiratory burst oxidase [K13447; EC 1.6.3.-, 1.11.1.-]
- 124706851: respiratory burst oxidase [K13447; EC 1.6.3.-, 1.11.1.-]
- 124646409: probable calcium-binding protein CML21 [K13448]
- 124650464: probable calcium-binding protein CML14 [K13448]
- 124650616: probable calcium-binding protein CML15 [K13448]
- 124654556: probable calcium-binding protein CML36 [K13448]
- 124654558: calmodulin-like protein 5 [K13448]
- 124655300: calcium-binding protein CBP-like [K13448]
- 124655332: calmodulin-like protein 30 [K13448]
- 124658015: calcium-binding protein CBP-like [K13448]
- 124659069: probable calcium-binding protein CML16 [K13448]
- 124659079: putative calcium-binding protein CML19 [K13448]
- 124659279: probable calcium-binding protein CML31 [K13448]
- 124659527: putative calcium-binding protein CML19 [K13448]
- 124660311: putative calcium-binding protein CML23 [K13448]
- 124663051: putative calcium-binding protein CML23 [K13448]
- 124663168: probable calcium-binding protein CML41 [K13448]
- 124663192: probable calcium-binding protein CML41 [K13448]
- 124664311: probable calcium-binding protein CML16 [K13448]
- 124666112: probable calcium-binding protein CML10 [K13448]
- 124674079: probable calcium-binding protein CML13 [K13448]
- 124677503: probable calcium-binding protein CML22 [K13448]
- 124680408: probable calcium-binding protein CML16 [K13448]
- 124686763: probable calcium-binding protein CML21 [K13448]
- 124695931: probable calcium-binding protein CML21 [K13448]
- 124698276: probable calcium-binding protein CML27 [K13448]
- 124703216: calcium-binding protein CBP-like [K13448]
- 124704387: probable calcium-binding protein CML41 [K13448]
- 124708772: probable calcium-binding protein CML22 isoform X1 [K13448]
- 124668635: pathogenesis-related protein 1 [K13449]
- 124676390: pathogenesis-related protein 1 [K13449]
- 124676613: pathogenesis-related protein 1 [K13449]
- 124676671: pathogenesis-related protein 1 [K13449]
- 124676674: pathogenesis-related protein 1 [K13449]
- 124677832: pathogenesis-related protein 1 [K13449]
- 124682772: pathogenesis-related protein 1 [K13449]
- 124688844: pathogenesis-related protein 1 [K13449]
- 124688846: pathogenesis-related protein 1 [K13449]
- 124688848: pathogenesis-related protein 1 [K13449]
- 124688849: pathogenesis-related protein 1 [K13449]
- 124688850: pathogenesis-related protein 1 [K13449]
- 124705440: pathogenesis-related protein 1 [K13449]
- 124705560: pathogenesis-related protein 1 [K13449]
- 124705630: pathogenesis-related protein 1 [K13449]
- 124705682: pathogenesis-related protein 1 [K13449]
- 124705806: pathogenesis-related protein 1 [K13449]
- 124705808: pathogenesis-related protein 1 [K13449]
- 124705838: pathogenesis-related protein 1 [K13449]
- 124705899: pathogenesis-related protein 1 [K13449]
- 124705915: pathogenesis-related protein 1 [K13449]
- 124706137: pathogenesis-related protein 1 [K13449]
- 124706456: pathogenesis-related protein 1 [K13449]
- 124706457: pathogenesis-related protein 1 [K13449]
- 124706807: pathogenesis-related protein 1 [K13449]
- 124706808: pathogenesis-related protein 1 [K13449]
- 124706978: pathogenesis-related protein 1 [K13449]
- 124707140: pathogenesis-related protein 1 [K13449]
- 124678205: RPM1-interacting protein 4-like [K13456]
- 124680534: RPM1-interacting protein 4-like isoform X1 [K13456]
- 124651179: disease resistance protein RPM1-like [K13457]
- 124665233: disease resistance protein RPM1-like [K13457]
- 124681172: disease resistance protein RPM1-like [K13457]
- 124701750: disease resistance protein RPM1-like [K13457]
- 124690086: disease resistance protein [K13458]
- 124657799: receptor-like protein EIX1 [K13466]
- 124701340: chitin elicitor-binding protein [K13473]
- 124701344: chitin elicitor-binding protein [K13473]
- 124683166: mitogen-activated protein kinase 6 [K14512; EC 2.7.11.24]
- 124685069: mitogen-activated protein kinase 6 [K14512; EC 2.7.11.24]
- 124685076: mitogen-activated protein kinase 6 [K14512; EC 2.7.11.24]
- 124646763: 3-ketoacyl-CoA synthase [K15397; EC 2.3.1.199]
- 124646818: 3-ketoacyl-CoA synthase [K15397; EC 2.3.1.199]
- 124646829: 3-ketoacyl-CoA synthase [K15397; EC 2.3.1.199]
- 124647591: 3-ketoacyl-CoA synthase [K15397; EC 2.3.1.199]
- 124648243: 3-ketoacyl-CoA synthase [K15397; EC 2.3.1.199]
- 124650593: 3-ketoacyl-CoA synthase [K15397; EC 2.3.1.199]
- 124653689: 3-ketoacyl-CoA synthase [K15397; EC 2.3.1.199]
- 124655532: 3-ketoacyl-CoA synthase [K15397; EC 2.3.1.199]
- 124655621: 3-ketoacyl-CoA synthase [K15397; EC 2.3.1.199]
- 124655950: 3-ketoacyl-CoA synthase [K15397; EC 2.3.1.199]
- 124655958: 3-ketoacyl-CoA synthase [K15397; EC 2.3.1.199]
- 124657351: 3-ketoacyl-CoA synthase [K15397; EC 2.3.1.199]
- 124657352: 3-ketoacyl-CoA synthase [K15397; EC 2.3.1.199]
- 124657446: 3-ketoacyl-CoA synthase [K15397; EC 2.3.1.199]
- 124657448: 3-ketoacyl-CoA synthase [K15397; EC 2.3.1.199]
- 124665736: 3-ketoacyl-CoA synthase [K15397; EC 2.3.1.199]
- 124670202: 3-ketoacyl-CoA synthase [K15397; EC 2.3.1.199]
- 124670267: 3-ketoacyl-CoA synthase [K15397; EC 2.3.1.199]
- 124672111: 3-ketoacyl-CoA synthase [K15397; EC 2.3.1.199]
- 124672975: 3-ketoacyl-CoA synthase [K15397; EC 2.3.1.199]
- 124675275: 3-ketoacyl-CoA synthase [K15397; EC 2.3.1.199]
- 124681145: 3-ketoacyl-CoA synthase [K15397; EC 2.3.1.199]
- 124681261: 3-ketoacyl-CoA synthase [K15397; EC 2.3.1.199]
- 124683810: 3-ketoacyl-CoA synthase [K15397; EC 2.3.1.199]
- 124683867: 3-ketoacyl-CoA synthase [K15397; EC 2.3.1.199]
- 124684721: 3-ketoacyl-CoA synthase [K15397; EC 2.3.1.199]
- 124686607: 3-ketoacyl-CoA synthase [K15397; EC 2.3.1.199]
- 124688264: 3-ketoacyl-CoA synthase [K15397; EC 2.3.1.199]
- 124688626: 3-ketoacyl-CoA synthase [K15397; EC 2.3.1.199]
- 124688783: 3-ketoacyl-CoA synthase [K15397; EC 2.3.1.199]
- 124688951: 3-ketoacyl-CoA synthase [K15397; EC 2.3.1.199]
- 124689912: 3-ketoacyl-CoA synthase [K15397; EC 2.3.1.199]
- 124694760: 3-ketoacyl-CoA synthase [K15397; EC 2.3.1.199]
- 124695808: 3-ketoacyl-CoA synthase [K15397; EC 2.3.1.199]
- 124696879: 3-ketoacyl-CoA synthase [K15397; EC 2.3.1.199]
- 124701601: 3-ketoacyl-CoA synthase [K15397; EC 2.3.1.199]
- 124701792: 3-ketoacyl-CoA synthase [K15397; EC 2.3.1.199]
- 124701829: 3-ketoacyl-CoA synthase [K15397; EC 2.3.1.199]
- 124701899: 3-ketoacyl-CoA synthase [K15397; EC 2.3.1.199]
- 124702536: 3-ketoacyl-CoA synthase [K15397; EC 2.3.1.199]
- 124702627: 3-ketoacyl-CoA synthase [K15397; EC 2.3.1.199]
- 124702628: 3-ketoacyl-CoA synthase [K15397; EC 2.3.1.199]
- 124705634: 3-ketoacyl-CoA synthase [K15397; EC 2.3.1.199]
- 124705702: 3-ketoacyl-CoA synthase [K15397; EC 2.3.1.199]
- 124707087: 3-ketoacyl-CoA synthase [K15397; EC 2.3.1.199]
- 124648729: probable WRKY transcription factor 2 [K18835]
- 124648977: probable WRKY transcription factor 2 [K18835]
- 124657984: probable WRKY transcription factor 2 [K18835]
- 124678937: probable WRKY transcription factor 2 [K18835]
- 124654211: enhanced disease susceptibility 1 protein [K18875]
- 124702276: mitogen-activated protein kinase 3 [K20536; EC 2.7.11.24]
- 124687346: mitogen-activated protein kinase 4 [K20600; EC 2.7.11.24]
